A KEGG organism pathway
Organism: Georgenia wutianyii (Prokaryotes > Bacteria > Actinomycetota > Georgenia)
Projected from a reference pathway through KEGG orthologs, so not all of it need apply to this organism.
Only part of this genome's gene assignments is listed here.

Reaction sequence 1
(1) D-Fructose 6-phosphate => D-Glucosamine 6-phosphate. L-Glutamine + D-Fructose 6-phosphate <=> L-Glutamate + D-Glucosamine 6-phosphate (R00768, EC 2.6.1.16). Catalysed by glutamine---fructose-6-phosphate transaminase (isomerizing): glmS (FE251_12995).
(2) D-Glucosamine 6-phosphate <=> alpha-D-Glucosamine 1-phosphate. alpha-D-Glucosamine 1-phosphate <=> D-Glucosamine 6-phosphate (R02060, EC 5.4.2.10). Catalysed by phosphoglucosamine mutase: FE251_13010.
(3) alpha-D-Glucosamine 1-phosphate => N-Acetyl-alpha-D-glucosamine 1-phosphate. Acetyl-CoA + alpha-D-Glucosamine 1-phosphate <=> CoA + N-Acetyl-alpha-D-glucosamine 1-phosphate (R05332, EC 2.3.1.157). Catalysed by bifunctional UDP-N-acetylglucosamine pyrophosphorylase / glucosamine-1-phosphate N-acetyltransferase: glmU (FE251_02205).
(4) N-Acetyl-alpha-D-glucosamine 1-phosphate => UDP-N-acetyl-alpha-D-glucosamine. UTP + N-Acetyl-alpha-D-glucosamine 1-phosphate <=> Diphosphate + UDP-N-acetyl-alpha-D-glucosamine (R00416, EC 2.7.7.23). Catalysed by bifunctional UDP-N-acetylglucosamine pyrophosphorylase / glucosamine-1-phosphate N-acetyltransferase: glmU.
(5) UDP-N-acetyl-alpha-D-glucosamine => UDP-N-acetyl-3-(1-carboxyvinyl)-D-glucosamine. Phosphoenolpyruvate + UDP-N-acetyl-alpha-D-glucosamine <=> UDP-N-acetyl-3-(1-carboxyvinyl)-D-glucosamine + Orthophosphate (R00660, EC 2.5.1.7). Catalysed by UDP-N-acetylglucosamine 1-carboxyvinyltransferase: murA (FE251_11065).
(6) UDP-N-acetyl-3-(1-carboxyvinyl)-D-glucosamine => UDP-N-acetylmuramate. UDP-N-acetylmuramate + NAD+ <=> UDP-N-acetyl-3-(1-carboxyvinyl)-D-glucosamine + NADH + H+ (R03191, EC 1.3.1.98). Catalysed by UDP-N-acetylmuramate dehydrogenase: FE251_13425. Alternatively: UDP-N-acetylmuramate + NADP+ <=> UDP-N-acetyl-3-(1-carboxyvinyl)-D-glucosamine + NADPH + H+ (R03192, EC 1.3.1.98). Catalysed by UDP-N-acetylmuramate dehydrogenase: FE251_13425.

Reaction sequence 2
(1) alpha-D-Glucose => alpha-D-Glucose 6-phosphate. ATP + alpha-D-Glucose <=> ADP + alpha-D-Glucose 6-phosphate (R01786, EC 2.7.1.2). Catalysed by glucokinase: FE251_03465, FE251_08850. Alternatively: Polyphosphate + alpha-D-Glucose <=> Polyphosphate + alpha-D-Glucose 6-phosphate (R02189, EC 2.7.1.63). Catalysed by polyphosphate glucokinase: FE251_06035, FE251_13035.
(2) alpha-D-Glucose 6-phosphate <=> D-Glucose 1-phosphate. D-Glucose 1-phosphate <=> alpha-D-Glucose 6-phosphate (R00959, EC 5.4.2.2). Catalysed by phosphoglucomutase: FE251_00485.
(3) D-Glucose 1-phosphate <=> UDP-glucose. UTP + D-Glucose 1-phosphate <=> Diphosphate + UDP-glucose (R00289, EC 2.7.7.9). Catalysed by UTP--glucose-1-phosphate uridylyltransferase: FE251_01945.

Reaction sequence 3
(1) D-Fructose 6-phosphate <=> D-Mannose 6-phosphate. D-Mannose 6-phosphate <=> D-Fructose 6-phosphate (R00772, EC 5.3.1.8). Catalysed by mannose-6-phosphate isomerase: manA (FE251_02905).
(2) D-Mannose 6-phosphate <=> D-Mannose 1-phosphate (R01818, EC 5.4.2.8). Catalysed by phosphomannomutase: FE251_03955.
(3) D-Mannose 1-phosphate <=> GDP-mannose. GTP + D-Mannose 1-phosphate <=> Diphosphate + GDP-mannose (R00885, EC 2.7.7.13). Catalysed by mannose-1-phosphate guanylyltransferase: FE251_12560.

Reaction sequence 4
(1) alpha-D-Galactose => alpha-D-Galactose 1-phosphate. ATP + alpha-D-Galactose <=> ADP + alpha-D-Galactose 1-phosphate (R01092, EC 2.7.1.6). Catalysed by galactokinase: galK (FE251_12600).
(2) alpha-D-Galactose 1-phosphate <=> UDP-alpha-D-galactose. UDP-glucose + alpha-D-Galactose 1-phosphate <=> D-Glucose 1-phosphate + UDP-alpha-D-galactose (R00955, EC 2.7.7.12). Catalysed by UDPglucose--hexose-1-phosphate uridylyltransferase: galT (FE251_12595).

Further reactions
* 1,6-Anhydro-N-acetyl-beta-muramate => N-Acetylmuramic acid 6-phosphate. ATP + 1,6-Anhydro-N-acetyl-beta-muramate + H2O <=> ADP + N-Acetylmuramic acid 6-phosphate (R12755, EC 2.7.1.170). Catalysed by anhydro-N-acetylmuramic acid kinase: FE251_09665.
* UDP-glucose => UDP-glucuronate. UDP-glucose + H2O + 2 NAD+ <=> UDP-glucuronate + 2 NADH + 2 H+ (R00286, EC 1.1.1.22). Catalysed by UDPglucose 6-dehydrogenase: FE251_02885.
* UDP-glucose <=> UDP-alpha-D-galactose (R00291, EC 5.1.3.2). Catalysed by UDP-glucose 4-epimerase: galE (FE251_02825), FE251_03125, FE251_12445.
* D-Glucosamine 6-phosphate => D-Fructose 6-phosphate. D-Glucosamine 6-phosphate + H2O <=> D-Fructose 6-phosphate + Ammonia (R00765, EC 3.5.99.6). Catalysed by glucosamine-6-phosphate deaminase: FE251_02360, nagB (FE251_03490), FE251_12400.
* UDP-N-acetyl-alpha-D-glucosamine <=> UDP-N-acetyl-D-mannosamine (R00420, EC 5.1.3.14). Catalysed by UDP-N-acetylglucosamine 2-epimerase (non-hydrolysing): FE251_03035.
* N-Acetyl-D-glucosamine <=> N-Acetyl-D-mannosamine (R01207, EC 5.1.3.8). Catalysed by N-acylglucosamine 2-epimerase: FE251_12395.
* N-Acetyl-D-mannosamine 6-phosphate <=> N-Acetyl-D-glucosamine 6-phosphate. N-Acetyl-D-glucosamine 6-phosphate <=> N-Acetyl-D-mannosamine 6-phosphate (R02087, EC 5.1.3.9). Catalysed by N-acylglucosamine-6-phosphate 2-epimerase: FE251_03470.
* N-Acetyl-D-glucosamine 6-phosphate => D-Glucosamine 6-phosphate. N-Acetyl-D-glucosamine 6-phosphate + H2O <=> D-Glucosamine 6-phosphate + Acetate (R02059, EC 3.5.1.25). Catalysed by N-acetylglucosamine-6-phosphate deacetylase: FE251_02365, FE251_12155.
* N-Acetyl-D-glucosamine => N-Acetyl-D-glucosamine 6-phosphate. Protein N(pi)-phospho-L-histidine + N-Acetyl-D-glucosamine <=> Protein histidine + N-Acetyl-D-glucosamine 6-phosphate (R05199, EC 2.7.1.193). Catalysed by sugar PTS system EIIA component: FE251_03920; N-acetylglucosamine PTS system EIICBA or EIICB component: FE251_03900.
* Chitobiose => N-Acetyl-D-glucosamine. Chitobiose + H2O <=> 2 N-Acetyl-D-glucosamine (R00022, EC 3.2.1.52). Catalysed by beta-N-acetylhexosaminidase: FE251_03215.
* N-Acetylmuramic acid 6-phosphate <=> N-Acetyl-D-glucosamine 6-phosphate. (R)-Lactate + N-Acetyl-D-glucosamine 6-phosphate <=> N-Acetylmuramic acid 6-phosphate + H2O (R08555, EC 4.2.1.126). Catalysed by N-acetylmuramic acid 6-phosphate etherase: FE251_00305.
* N-Acetylmuramate => N-Acetylmuramic acid 6-phosphate. N-Acetylmuramate + Protein N(pi)-phospho-L-histidine <=> N-Acetylmuramic acid 6-phosphate + Protein histidine (R08559, EC 2.7.1.192). Catalysed by sugar PTS system EIIA component: FE251_03920.
* alpha-D-Glucose 6-phosphate <=> beta-D-Fructose 6-phosphate (R02740, EC 5.3.1.9). Catalysed by glucose-6-phosphate isomerase: FE251_07565, FE251_07945.
* alpha-D-Glucose 6-phosphate <=> D-Fructose 6-phosphate (R13199, EC 5.3.1.9). Catalysed by glucose-6-phosphate isomerase: FE251_07565, FE251_07945.
* D-Glucose 1-phosphate <=> ADP-glucose. ATP + D-Glucose 1-phosphate <=> Diphosphate + ADP-glucose (R00948, EC 2.7.7.27). Catalysed by glucose-1-phosphate adenylyltransferase: glgC (FE251_06595), FE251_13710.
* D-Glucose 1-phosphate => dTDP-glucose. dTTP + D-Glucose 1-phosphate <=> Diphosphate + dTDP-glucose (R02328, EC 2.7.7.24). Catalysed by glucose-1-phosphate thymidylyltransferase: rfbA (FE251_03160).
* 1,4-beta-D-Xylan => D-Xylose. D-Xylose + 1,4-beta-D-Xylan <=> 1,4-beta-D-Xylan + H2O (R01433, EC 3.2.1.37). Catalysed by xylan 1,4-beta-xylosidase: FE251_03805.
* Arabinan => L-Arabinose. Arabinan + H2O <=> Arabinan + L-Arabinose (R01762, EC 3.2.1.55). Catalysed by alpha-L-arabinofuranosidase: FE251_06080; arabinoxylan arabinofuranohydrolase: FE251_00600.
* D-Fructose => D-Fructose 6-phosphate. ATP + D-Fructose <=> ADP + D-Fructose 6-phosphate (R00760, EC 2.7.1.4). Catalysed by fructokinase: FE251_02435.
* D-Glucose => alpha-D-Glucose 6-phosphate. Protein N(pi)-phospho-L-histidine + D-Glucose <=> Protein histidine + alpha-D-Glucose 6-phosphate (R02738, EC 2.7.1.199). Catalysed by sugar PTS system EIIA component: FE251_03920.

Name of this pathway: Amino sugar and nucleotide sugar metabolism - Georgenia wutianyii
KEGG pathway gez00520
Class: Metabolism > Glycan biosynthesis and metabolism

Modules complete in this genome
* UDP-Glc biosynthesis, Glc => UDP-Glc (M00549)
* UDP-Gal biosynthesis, Gal => UDP-Gal (M00554)
* UDP-GlcNAc biosynthesis, prokaryotes, Fru-6P => UDP-GlcNAc (M00909)
* UDP-MurNAc biosynthesis, Fru-6P => UDP-MurNAc (M00995)
* GDP-Man biosynthesis, Fru-6P => GDP-Man (M01000)
